Oxidoreductases: acting on CH or CH2 groups (EC 1.17) in the metabolic network seed_Seed300852_3 of Thermus thermophilus (strain ATCC 27634 / DSM 579 / HB8)

- 2'-Deoxyadenosine 5'-diphosphate:oxidized-thioredoxin 2'-oxidoreductase (rxn05231): ADP + Thioredoxin => trdox + dADP + H2O [cytoplasm]. Genes: peg.2195 and peg.2196. EC 1.17.4.1
- 2'-Deoxyguanosine 5'-diphosphate:oxidized-thioredoxin 2'-oxidoreductase (rxn05233): GDP + Thioredoxin => dGDP + trdox + H2O [cytoplasm]. Genes: peg.2195 and peg.2196. EC 1.17.4.1
- 2'-Deoxycytidine diphosphate:oxidized-thioredoxin 2'-oxidoreductase (rxn06076): CDP + Thioredoxin => dCDP + trdox + H2O [cytoplasm]. Genes: peg.2195 and peg.2196. EC 1.17.4.1
- 2'-Deoxyuridine 5'-diphosphate:oxidized-thioredoxin 2'-oxidoreductase (rxn06075): UDP + Thioredoxin => dUDP + trdox + H2O [cytoplasm]. Genes: peg.2195 and peg.2196. EC 1.17.4.1
- isopentenyl-diphosphate:NAD(P)+ oxidoreductase (rxn04113): (2E)-4-hydroxy-3-methylbut-2-enyl diphosphate + NADPH + H(+) => NADP(+) + isopentenyl diphosphate + H2O [cytoplasm]. Genes: peg.46. EC 1.17.1.2
- isopentenyl-diphosphate:NAD+ oxidoreductase (rxn08756): NADH + (2E)-4-hydroxy-3-methylbut-2-enyl diphosphate + H(+) => NAD(+) + isopentenyl diphosphate + H2O [cytoplasm]. Genes: peg.46. EC 1.17.1.2
- R08210 (rxn08352): NADH + (2E)-4-hydroxy-3-methylbut-2-enyl diphosphate + H(+) => dimethylallyl diphosphate + NAD(+) + H2O [cytoplasm]. Genes: peg.46. EC 1.17.1.2
- dimethyallyl diphosphate:NADP+ oxidoreductase (rxn04996): (2E)-4-hydroxy-3-methylbut-2-enyl diphosphate + NADPH + H(+) => dimethylallyl diphosphate + NADP(+) + H2O [cytoplasm]. Genes: peg.46. EC 1.17.1.2
- Formate:NAD+ oxidoreductase (rxn00371): NAD(+) + formate => NADH + CO2 [cytoplasm]. Genes: peg.2183. EC 1.17.1.9
